Organism: Homo sapiens

Predicted complexes listed under this subunit:
- CSTB, [this subunit] [hu.MAP3]
- AIRE, [this subunit] [hu.MAP3]
- AIRE, CSTB, [this subunit] [hu.MAP3]
- AIRE, CSTB, CTSL, [this subunit] [hu.MAP3]
- AIRE, CSTB, [this subunit], VWA3B [hu.MAP3]
- AIRE, CSTB, CTSL, [this subunit], VWA3B [hu.MAP3]

Subunit: CTSH